23S rRNA modification in Lentibacillus amyloliquefaciens LAM0015

Genome GCF_001307805.1 (Bacilli); 6 of 12 orthologous groups present.

- RlmH, 23S rRNA pseudoU1915 N3-methylase RlmH (COG1576; EC 2.1.1.177): AOX59_RS14035 (WP_068446498.1, 159 aa)
  pseudouridine(1915) in 23S rRNA + S-adenosyl-L-methionine = N(3)-methylpseudouridine(1915) in 23S rRNA + S-adenosyl-L-homocysteine + H(+)
- RlmL, 23S rRNA G2445 N2-methylase RlmL (COG0116; EC 2.1.1.173): AOX59_RS04490 (WP_068442429.1, 376 aa)
  guanosine(2445) in 23S rRNA + S-adenosyl-L-methionine = N(2)-methylguanosine(2445) in 23S rRNA + S-adenosyl-L-homocysteine + H(+)
- RlmN, 23S rRNA A2503 and tRNA A37 adenine C2-methylase RlmN (COG0820; EC 2.1.1.192): AOX59_RS14555 (WP_068446644.1, 355 aa)
  (1) adenosine(2503) in 23S rRNA + 2 reduced [2Fe-2S]-[ferredoxin] + 2 S-adenosyl-L-methionine = 2-methyladenosine(2503) in 23S rRNA + 5'-deoxyadenosine + L-methionine + 2 oxidized [2Fe-2S]-[ferredoxin] + S-adenosyl-L-homocysteine. (2) adenosine(37) in tRNA + 2 reduced [2Fe-2S]-[ferredoxin] + 2 S-adenosyl-L-methionine = 2-methyladenosine(37) in tRNA + 5'-deoxyadenosine + L-methionine + 2 oxidized [2Fe-2S]-[ferredoxin] + S-adenosyl-L-homocysteine
- RluA, 23S rRNA- or tRNA-specific pseudouridine synthase RluA (COG0564; EC 5.4.99.28;EC 5.4.99.29): AOX59_RS01570 (WP_068440870.1, 300 aa), AOX59_RS08405 (WP_068444560.1, 291 aa), AOX59_RS12380 (WP_179946433.1, 229 aa)
  uridine(32) in tRNA = pseudouridine(32) in tRNA; uridine(746) in 23S rRNA = pseudouridine(746) in 23S rRNA
- MrnC, 23S rRNA maturation mini-RNase III (COG1939; EC 3.1.26.-): AOX59_RS12955 (WP_068446154.1, 130 aa)
- YhaM, 23S rRNA maturation 3'-5' exoribonuclease YhaM (COG3481): AOX59_RS08845 (WP_068444804.1, 315 aa)
Not found in this genome: RlmE (COG0293), RlmF (COG3129), RlmJ (COG2961), RlmK (COG1092), RlmM (COG2933), RlhA (COG0826)
